A KEGG organism pathway
Organism: Maribacter cobaltidurans (Prokaryotes > Bacteria > Bacteroidota > Maribacter)
The steps and any description are KEGG's general ones. This genome's genes are matched to them by orthology.

## Reactions
5-Oxopentanoate <=> Glutarate. 5-Oxopentanoate + NAD+ + H2O <=> Glutarate + NADH + H+ (R02401, EC 1.2.1.20). Catalysed by succinate-semialdehyde dehydrogenase / glutarate-semialdehyde dehydrogenase: CJ263_19540, CJ263_11455.
Glutaryl-CoA => Crotonoyl-CoA. Glutaryl-CoA + Electron-transferring flavoprotein <=> Crotonoyl-CoA + Reduced electron-transferring flavoprotein + CO2 (R02488, EC 1.3.8.6). Catalysed by glutaryl-CoA dehydrogenase: CJ263_05320.
Acetoacetyl-CoA => Acetyl-CoA. 2 Acetyl-CoA <=> CoA + Acetoacetyl-CoA (R00238, EC 2.3.1.9). Catalysed by acetyl-CoA C-acetyltransferase: CJ263_15230.
L-2-Aminoadipate 6-semialdehyde <=> L-2-Aminoadipate (R13037). Catalysed by L-aminoadipate-semialdehyde dehydrogenase: CJ263_09145.
[Dihydrolipoyllysine-residue succinyltransferase] S-glutaryldihydrolipoyllysine => Glutaryl-CoA. Glutaryl-CoA + Enzyme N6-(dihydrolipoyl)lysine <=> CoA + [Dihydrolipoyllysine-residue succinyltransferase] S-glutaryldihydrolipoyllysine (R02571, EC 2.3.1.61). Catalysed by 2-oxoglutarate dehydrogenase E2 component (dihydrolipoamide succinyltransferase): CJ263_04475, CJ263_14595.
Enzyme N6-(dihydrolipoyl)lysine => Enzyme N6-(lipoyl)lysine. Enzyme N6-(dihydrolipoyl)lysine + NAD+ <=> Enzyme N6-(lipoyl)lysine + NADH + H+ (R07618, EC 1.8.1.4). Catalysed by dihydrolipoyl dehydrogenase: lpdA (CJ263_14935), lpdA (CJ263_20810).
D-Lysine <=> 6-Amino-2-oxohexanoate. D-Lysine + 2-Oxo acid <=> 6-Amino-2-oxohexanoate + D-Amino acid (R02851, EC 2.6.1.21). Catalysed by D-alanine transaminase: CJ263_19475.

Name of this pathway: Lysine degradation - Maribacter cobaltidurans
KEGG pathway marb00310
Class: Metabolism > Amino acid metabolism
